Ca activated K+ channels

Organism: Caenorhabditis elegans
Source: Reactome R-CEL-1296052; GO: positive regulation of potassium ion transmembrane transport (GO:1901381)

Inferred computationally, by protein orthology, from the curated human pathway; names of forms and residue numbers follow that pathway's proteins.

PMID: 19149539, 20178789, 19074509, 20859064

Parent pathway: Potassium Channels

Steps (the source gives no order):

(1) Activation of Ca2+ activated Potassium channels with Intermediate conductance
K+ [cytosol] => K+ [extracellular region]
Catalysed by: Homologues of KCNN4 [plasma membrane], potassium channel activity
Where:
  Homologues of KCNN4 = any of kcnl-1, kcnl-4, kcnl-3, kcnl-2
PMID: 19074509

(2) Activation of Ca2+ activated Potassium channels with small conductance
K+ [cytosol] => K+ [extracellular region]
Catalysed by: Small conductance Ca2+ activated potassium channel [plasma membrane], potassium channel activity
Where:
  Small conductance Ca2+ activated potassium channel = complex of 4 Small conductance Ca2+ activated potassium channel subunits
  Small conductance Ca2+ activated potassium channel subunits = any of Homologues of KCNN1, Homologues of KCNN2, kcnl-2
  Homologues of KCNN1 = any of kcnl-1, kcnl-4, kcnl-3, kcnl-2
  Homologues of KCNN2 = any of kcnl-1, kcnl-4, kcnl-3, kcnl-2
PMID: 19074509

Members (4): kcnl-1, kcnl-2, kcnl-3, kcnl-4